Pyruvate metabolism - Neisseria lactamica
KEGG pathway nla00620
Organism: Neisseria lactamica (Prokaryotes > Bacteria > Betaproteobacteria > Neisseria)
Genes are placed on KEGG's reference pathway by orthology. The organism may not use every step.
Class: Metabolism > Carbohydrate metabolism

[Pyruvate oxidation, pyruvate => acetyl-CoA (module M00307, complete in this genome)]
Step 1: Pyruvate + Thiamin diphosphate => 2-(alpha-Hydroxyethyl)thiamine diphosphate. Pyruvate + Thiamin diphosphate <=> 2-(alpha-Hydroxyethyl)thiamine diphosphate + CO2 (R00014, EC 1.2.4.1). Catalysed by pyruvate dehydrogenase E1 component: pdhC (NLA_11750).
Step 2: 2-(alpha-Hydroxyethyl)thiamine diphosphate + Enzyme N6-(lipoyl)lysine <=> [Dihydrolipoyllysine-residue acetyltransferase] S-acetyldihydrolipoyllysine + Thiamin diphosphate (R03270, EC 1.2.4.1). Catalysed by pyruvate dehydrogenase E1 component: pdhC.
Step 3: [Dihydrolipoyllysine-residue acetyltransferase] S-acetyldihydrolipoyllysine <=> Acetyl-CoA + Enzyme N6-(dihydrolipoyl)lysine. Acetyl-CoA + Enzyme N6-(dihydrolipoyl)lysine <=> CoA + [Dihydrolipoyllysine-residue acetyltransferase] S-acetyldihydrolipoyllysine (R02569, EC 2.3.1.12). Catalysed by pyruvate dehydrogenase E2 component (dihydrolipoyllysine-residue acetyltransferase): aceF (NLA_11760).
  Alternative to steps 1-3: Pyruvate => Acetyl-CoA. Pyruvate + CoA + NAD+ <=> Acetyl-CoA + CO2 + NADH + H+ (R00209, EC 1.2.1.104). Catalysed by pyruvate dehydrogenase E1 component: pdhC; dihydrolipoyl dehydrogenase: lpdA (NLA_11770), lpdA3 (NLA_13040), lpdA2 (NLA_13130); pyruvate dehydrogenase E2 component (dihydrolipoyllysine-residue acetyltransferase): aceF.
Step 4: Enzyme N6-(dihydrolipoyl)lysine <=> Enzyme N6-(lipoyl)lysine. Enzyme N6-(dihydrolipoyl)lysine + NAD+ <=> Enzyme N6-(lipoyl)lysine + NADH + H+ (R07618, EC 1.8.1.4). Catalysed by dihydrolipoyl dehydrogenase: lpdA, lpdA3, lpdA2.

[Phosphate acetyltransferase-acetate kinase pathway, acetyl-CoA => acetate (module M00579, complete in this genome)]
Step 1: Acetyl-CoA <=> Acetyl phosphate. Acetyl-CoA + Orthophosphate <=> CoA + Acetyl phosphate (R00230, EC 2.3.1.8). Catalysed by phosphate acetyltransferase: NLA_16000.
Step 2: Acetyl phosphate <=> Acetate. ATP + Acetate <=> ADP + Acetyl phosphate (R00315, EC 2.7.2.1). Catalysed by acetate kinase: ackA1 (NLA_7610).

[C4-dicarboxylic acid cycle, NADP - malic enzyme type (module M00172, partly present)]
Step 1: Phosphoenolpyruvate => Oxaloacetate. Orthophosphate + Oxaloacetate <=> H2O + Phosphoenolpyruvate + CO2 (R00345, EC 4.1.1.31). Catalysed by phosphoenolpyruvate carboxylase: ppc (NLA_2620).
Step 2: Oxaloacetate <=> (S)-Malate. Reaction R00343. No gene is listed for this step.
Step 3: (S)-Malate <=> Pyruvate + CO2. (S)-Malate + NADP+ <=> Pyruvate + CO2 + NADPH + H+ (R00216, EC 1.1.1.40). Catalysed by malate dehydrogenase (oxaloacetate-decarboxylating)(NADP+): maeA (NLA_15710).
Step 4: Pyruvate <=> Phosphoenolpyruvate. Reaction R00206. No gene is listed for this step.

[Further reactions]
  Pyruvate <=> Phosphoenolpyruvate. ATP + Pyruvate + H2O <=> AMP + Phosphoenolpyruvate + Orthophosphate (R00199, EC 2.7.9.2). Catalysed by pyruvate, water dikinase: ppsA (NLA_16160).
  Phosphoenolpyruvate => Pyruvate. ATP + Pyruvate <=> ADP + Phosphoenolpyruvate (R00200, EC 2.7.1.40). Catalysed by pyruvate kinase: pykA (NLA_0420).
  Acetyl-CoA => Malonyl-CoA. ATP + Acetyl-CoA + HCO3- <=> ADP + Orthophosphate + Malonyl-CoA (R00742, EC 6.4.1.2). Catalysed by acetyl-CoA carboxylase, biotin carboxylase subunit: accC (NLA_18050); acetyl-CoA carboxylase carboxyl transferase subunit alpha: accA (NLA_9770); acetyl-CoA carboxylase carboxyl transferase subunit beta: accD (NLA_15630); acetyl-CoA carboxylase biotin carboxyl carrier protein: accB (NLA_18040).
  Acetyl-CoA => alpha-Isopropylmalate. alpha-Isopropylmalate + CoA <=> Acetyl-CoA + 3-Methyl-2-oxobutanoic acid + H2O (R01213, EC 2.3.3.13). Catalysed by 2-isopropylmalate synthase: leuA (NLA_9550).
  Pyruvate <=> (R)-Lactate. (R)-Lactate + Quinone <=> Pyruvate + Hydroquinone (R11591, EC 1.1.5.12). Catalysed by D-lactate dehydrogenase (quinone): dld (NLA_12360).
  (R)-Lactate <=> Pyruvate. (R)-Lactate + NAD+ <=> Pyruvate + NADH + H+ (R00704, EC 1.1.1.28). Catalysed by D-lactate dehydrogenase (quinone): dld; D-lactate dehydrogenase: ldhA (NLA_5960).
  Phosphoenolpyruvate => Pyruvate. Nucleoside triphosphate + Pyruvate <=> NDP + Phosphoenolpyruvate (R02320, EC 2.7.1.40). Catalysed by pyruvate kinase: pykA.
  (S)-Malate <=> Fumarate. (S)-Malate <=> Fumarate + H2O (R01082, EC 4.2.1.2). Catalysed by fumarate hydratase, class I: fumA (NLA_6590); fumarate hydratase, class II: fumC (NLA_8680).
  (S)-Malate <=> Oxaloacetate. (S)-Malate + FAD <=> Oxaloacetate + FADH2 (R01257, EC 1.1.5.4). Catalysed by malate dehydrogenase (quinone): mqo (NLA_2270).
  (S)-Lactate => Pyruvate. (S)-Lactate + 2 Ferricytochrome c <=> Pyruvate + 2 Ferrocytochrome c + 2 H+ (R00196, EC 1.1.2.3). Catalysed by L-lactate dehydrogenase (cytochrome): lldA (NLA_12230).
  Ethanol <=> Acetaldehyde. Ethanol + NAD+ <=> Acetaldehyde + NADH + H+ (R00754, EC 1.1.1.1). Catalysed by S-(hydroxymethyl)glutathione dehydrogenase / alcohol dehydrogenase: adhC (NLA_11390); alcohol dehydrogenase, propanol-preferring: adhA (NLA_16930).
  (R)-S-Lactoylglutathione => (R)-Lactate. (R)-S-Lactoylglutathione + H2O <=> Glutathione + (R)-Lactate (R01736, EC 3.1.2.6). Catalysed by hydroxyacylglutathione hydrolase: NLA_19390, NLA_2760.
  Methylglyoxal => Pyruvate. Methylglyoxal + NAD+ + H2O <=> Pyruvate + NADH + H+ (R00203, EC 1.2.1.22). Catalysed by lactaldehyde dehydrogenase / glycolaldehyde dehydrogenase: aldA (NLA_19110).
  (S)-Lactaldehyde => (S)-Lactate. (S)-Lactaldehyde + NAD+ + H2O <=> (S)-Lactate + NADH + H+ (R01446, EC 1.2.1.22). Catalysed by lactaldehyde dehydrogenase / glycolaldehyde dehydrogenase: aldA.
  (R)-S-Lactoylglutathione <=> Methylglyoxal. (R)-S-Lactoylglutathione <=> Glutathione + Methylglyoxal (R02530, EC 4.4.1.5). Catalysed by lactoylglutathione lyase: gloA (NLA_4010).

[Modules complete in this genome]
  Phosphate acetyltransferase-acetate kinase pathway, acetyl-CoA => acetate (M00579)
  Pyruvate oxidation, pyruvate => acetyl-CoA (M00307)
